MapMan bin: Protein biosynthesis > mRNA quality control > NGD No-Go Decay > DOM34-HBS1 aberrant mRNA detection complex > component DOM34/LML1
Species: Ananas comosus
Database: MapMan bin assignment (PLAZA 5.0)
Identifier: 17.3.3.1.1
Parent bin: Protein biosynthesis > mRNA quality control > NGD No-Go Decay > DOM34-HBS1 aberrant mRNA detection complex

Genes assigned to this bin (1):
- Aco004549
